Organism: Homo sapiens

Components:
1. PPP2R3A (Serine/threonine-protein phosphatase 2A regulatory subunit B'' subunit alpha, UniProt Q06190)
2. SFRP4 (Secreted frizzled-related protein 4, UniProt Q6FHJ7)
3. ZNF580 (Zinc finger protein 580, UniProt Q9UK33)

hu.MAP: huMAP3_00784.1
Evidence: machine learning method evidence used in automatic assertion (ECO:0008004)

Complex: Predicted complex PPP2R3A-SFRP4-ZNF580
Complex Portal accession: CPX-12849